A KEGG organism pathway
Organism: Singulisphaera acidiphila (Prokaryotes > Bacteria > Planctomycetota > Singulisphaera)
Projected from a reference pathway through KEGG orthologs, so not all of it need apply to this organism.

Reactions:
- L-Selenocysteine => L-Alanine + Hydrogen selenide. L-Selenocysteine + Reduced acceptor <=> Hydrogen selenide + L-Alanine + Acceptor (R03599, EC 4.4.1.16). Catalysed by cysteine desulfurase / selenocysteine lyase: Sinac_1260.
- Selenate => Adenylyl selenate. ATP + Selenate <=> Diphosphate + Adenylyl selenate (R04929, EC 2.7.7.4). Catalysed by bifunctional enzyme CysN/CysC: Sinac_4068; sulfate adenylyltransferase subunit 2: Sinac_4067; sulfate adenylyltransferase: Sinac_5116.
- Se-Methyl-L-selenocysteine => Methaneselenol. Se-Methyl-L-selenocysteine + H2O <=> Pyruvate + Ammonia + Methaneselenol (R09366, EC 4.4.1.1). Catalysed by cystathionine gamma-lyase: Sinac_7194.
- L-Selenocysteine => L-Selenocystathionine. O-Phosphorylhomoserine + L-Selenocysteine <=> L-Selenocystathionine + Orthophosphate (R04944, EC 2.5.1.48). Catalysed by cystathionine gamma-synthase: Sinac_0075.
- Selenohomocysteine => L-Selenomethionine. Selenohomocysteine + 5-Methyltetrahydropteroyltri-L-glutamate <=> L-Selenomethionine + Tetrahydropteroyltri-L-glutamate (R09365, EC 2.1.1.13, 2.1.1.14). Catalysed by 5-methyltetrahydrofolate--homocysteine methyltransferase: Sinac_2642, Sinac_6405; 5-methyltetrahydropteroyltriglutamate--homocysteine methyltransferase: Sinac_0899, Sinac_5686.
- L-Selenomethionine => Methaneselenol. L-Selenomethionine + H2O <=> Methaneselenol + Ammonia + 2-Oxobutanoate (R04770, EC 4.4.1.1). Catalysed by cystathionine gamma-lyase: Sinac_7194.
- L-Selenomethionine => Selenomethionyl-tRNA(Met). ATP + L-Selenomethionine + tRNA(Met) <=> AMP + Diphosphate + Selenomethionyl-tRNA(Met) (R04773, EC 6.1.1.10). Catalysed by methionyl-tRNA synthetase: Sinac_1921.
- L-Selenocysteine => L-Selenocystathionine. O-Succinyl-L-homoserine + L-Selenocysteine <=> L-Selenocystathionine + Succinate (R04946, EC 2.5.1.48). Catalysed by cystathionine gamma-synthase: Sinac_0075.
- Selenite => Hydrogen selenide. Hydrogen selenide + 3 NADP+ + 3 H2O <=> Selenite + 3 NADPH + 5 H+ (R03596, EC 1.8.1.9). Catalysed by thioredoxin reductase (NADPH): Sinac_5401, Sinac_4033.
- Methylselenic acid => Methaneselenol. 2 NADPH + 2 H+ + Methylselenic acid <=> 2 NADP+ + 2 H2O + Methaneselenol (R09372, EC 1.8.1.9). Catalysed by thioredoxin reductase (NADPH): Sinac_5401, Sinac_4033.

This pathway is Selenocompound metabolism - Singulisphaera acidiphila.
KEGG pathway saci00450
Class: Metabolism > Metabolism of other amino acids
